EMBL GEMs Gulosibacter molinativorax DSM 13485: 4 hydroxyphenylacetate catabolism
Organism: Gulosibacter molinativorax DSM 13485
6 reactions and 7 genes.
The model file names no subsystems; reactions are grouped by the subsystem or pathway that their identifiers have in BiGG, VMH, KEGG or MetaCyc, so a group may be only a fragment of its pathway.

1. 4 hydroxyphenylacetate 3 monooxygenase nadh (HPA3MO), EC 1.14.14.9
   H+ + Nicotinamide adenine dinucleotide - reduced + O2 + 4-Hydroxyphenylacetate -> H2O + Nicotinamide adenine dinucleotide + 3-4-Dihydroxyphenylacetate  (cytosol)
   Genes: WP_026936270.1

2. 3 4 dihydroxyphenylacetate 2 3 dioxygenase (DHPDO), EC 1.13.11.15
   O2 + 3-4-Dihydroxyphenylacetate -> H+ + 2-Hydroxy-5-carboxymethylmuconate-Semialdehyde  (cytosol)

3. 4 carboxy 2 hydroxymuconate 6 semialdehyde dehydrogenase (CMCMSAD), EC 1.2.1.60
   H2O + Nicotinamide adenine dinucleotide + 2-Hydroxy-5-carboxymethylmuconate-Semialdehyde -> 2 H+ + Nicotinamide adenine dinucleotide - reduced + 5-Carboxymethyl-2-hydroxymuconate  (cytosol)
   Genes: WP_026936473.1

4. 5 carboxy 2 oxohept 3 enedioate decarboxylation (OPTCCL)
   H+ + 5-Carboxy-2-oxohept-3-enedioate -> CO2 + 2-Hydroxyhepta-2-4-dienedioate  (cytosol)
   Genes: WP_026936471.1 or WP_026936495.1 or WP_035733720.1

5. 2hh24dd hydratase (2HH24DDH)
   H2O + 2-Hydroxyhepta-2-4-dienedioate -> 4-Hydroxy-2-ketopimelate  (cytosol)
   Genes: WP_026936481.1

6. 4h2kpi Lyase (4H2KPILY), EC 4.1.2.52
   4-Hydroxy-2-ketopimelate -> Pyruvate + Succinic semialdehyde  (cytosol)
   Genes: WP_026936482.1